A KEGG organism pathway
Organism: Tenacibaculum todarodis (Prokaryotes > Bacteria > Bacteroidota > Tenacibaculum)
Projected from a reference pathway through KEGG orthologs, so not all of it need apply to this organism.
Only part of this genome's gene assignments is listed here.

[Interactions and regulation (reference wiring, genes placed by orthology)]
  Key: -> activation, -| inhibition, => induced expression, =| repressed expression, --- binding, -+- dissociation, ..> indirect effect, -/- lost interaction, ... state change.
  LPB136_11100 [acrA] --- LPB136_03520 [tolC]
  LPB136_03310 [lpxA] -> KDO2-lipid A

[Genes]
  LPB136_03310: acyl-[acyl-carrier-protein]--UDP-N-acetylglucosamine O-acyltransferase [K00677; EC 2.3.1.129]
  LPB136_05980: N-acetylmuramoyl-L-alanine amidase [K01448; EC 3.5.1.28]
  LPB136_11100: efflux transporter periplasmic adaptor subunit [K03585]
  LPB136_02090: peptidylprolyl isomerase [K03767; EC 5.2.1.8]
  LPB136_01485: serine protease [K04771; EC 3.4.21.107]
  LPB136_03520: hypothetical protein [K12340]

The pathway described above: Cationic antimicrobial peptide (CAMP) resistance - Tenacibaculum todarodis
KEGG pathway ten01503
Class: Human Diseases > Drug resistance: antimicrobial
